L-phenylalanine degradation in Nocardia otitidiscaviarum

Class: Amino-acid degradation. Proteins placed by automatic annotation (unreviewed entries).

Other members. Genes: NCTC1934_01304 (A0A378YBJ0)
